One subsystem of EMBL GEMs Paenibacillus bovis BD3526, a genome-scale metabolic model of Paenibacillus bovis BD3526: 107 reactions and 16 genes.
The model file names no subsystems; reactions are grouped by the subsystem or pathway that their identifiers have in BiGG, VMH, KEGG or MetaCyc, so a group may be only a fragment of its pathway.

reaction | equation | compartment | EC | gene rule | PMID
2-acyl-glycerophospho-glycerol acyltransferase (n-C14:0) | 2-Acyl-sn-glycero-3-phosphoglycerol (n-C14:0) + ATP + Tetradecanoate (n-C14:0) → AMP + Phosphatidylglycerol (ditetradecanoyl, n-C14:0) + Diphosphate | cytosol | - | - | -
2-acyl-glycerophospho-glycerol acyltransferase (n-C16:1) | 2-Acyl-sn-glycero-3-phosphoglycerol (n-C16:1) + ATP + Hexadecenoate (n-C16:1) → AMP + Phosphatidylglycerol (dihexadec-9-enoyl, n-C16:1) + Diphosphate | cytosol | - | - | -
Acyl-(acyl carrier protein):phosphate acyltransferase (C12:0) | Dodecanoyl-ACP (n-C12:0ACP) + H+ + Phosphate → Acyl carrier protein + Dodecanoly-phosphate (n-C12:0) | cytosol | - | WP_060534377.1 | -
Acyl-phosphate:glycerol-3-phosphate acyltransferase (C12:0) | Dodecanoly-phosphate (n-C12:0) + Glycerol 3-phosphate → 1-dodecanoyl-sn-glycerol 3-phosphate + H+ + Phosphate | cytosol | - | WP_060535572.1 | -
1-tetradecanoyl-sn-glycerol 3-phosphate O-acyltransferase (n-C12:0) | 1-dodecanoyl-sn-glycerol 3-phosphate + Dodecanoyl-ACP (n-C12:0ACP) → Acyl carrier protein + 1,2-didodecanoyl-sn-glycerol 3-phosphate | cytosol | 2.3.1.51 | - | -
CDP-diacylglycerol synthetase (n-C12:0) | CTP + H+ + 1,2-didodecanoyl-sn-glycerol 3-phosphate → CDP-1,2-didodecanoylglycerol + Diphosphate | cytosol | 2.7.7.41 | WP_060534528.1 or WP_087071241.1 | -
Phosphatidylglycerol synthase (n-C12:0) | CDP-1,2-didodecanoylglycerol + Glycerol 3-phosphate → CMP + H+ + Phosphatidylglycerophosphate (didodecanoyl, n-C12:0) | cytosol | 2.7.8.5 | - | -
Phosphatidylglycerol phosphate phosphatase (n-C14:0) | H2O + Phosphatidylglycerophosphate (didodecanoyl, n-C12:0) → Phosphatidylglycerol (didodecanoyl, n-C12:0) + Phosphate | cytosol | 3.1.3.27 | - | -
Phosphatidylserine syntase (n-C12:0) | CDP-1,2-didodecanoylglycerol + L-Serine → CMP + H+ + Phosphatidylserine (didodecanoyl, n-C12:0) | cytosol | 2.7.8.8 | WP_060535207.1 or WP_060536450.1 | -
Phosphatidylserine decarboxylase (n-C12:0) | H+ + Phosphatidylserine (didodecanoyl, n-C12:0) → CO2 + Phosphatidylethanolamine (didodecanoyl, n-C12:0) | cytosol | 4.1.1.65 | WP_060536213.1 | -
Acyl-(acyl carrier protein):phosphate acyltransferase (C14:0) | H+ + Myristoyl-ACP (n-C14:0ACP) + Phosphate → Acyl carrier protein + Tetradecanoyl-phosphate (n-C14:0) | cytosol | - | WP_060534377.1 | -
Acyl-phosphate:glycerol-3-phosphate acyltransferase (C14:0) | Glycerol 3-phosphate + Tetradecanoyl-phosphate (n-C14:0) → 1-tetradecanoyl-sn-glycerol 3-phosphate + H+ + Phosphate | cytosol | - | WP_060535572.1 | -
1-tetradecanoyl-sn-glycerol 3-phosphate O-acyltransferase (n-C14:0) | 1-tetradecanoyl-sn-glycerol 3-phosphate + Myristoyl-ACP (n-C14:0ACP) → Acyl carrier protein + 1,2-ditetradecanoyl-sn-glycerol 3-phosphate | cytosol | 2.3.1.51 | - | -
CDP-diacylglycerol synthetase (n-C14:0) | CTP + H+ + 1,2-ditetradecanoyl-sn-glycerol 3-phosphate → CDP-1,2-ditetradecanoylglycerol + Diphosphate | cytosol | 2.7.7.41 | WP_060534528.1 or WP_087071241.1 | -
Phosphatidylserine syntase (n-C14:0) | CDP-1,2-ditetradecanoylglycerol + L-Serine → CMP + H+ + Phosphatidylserine (ditetradecanoyl, n-C14:0) | cytosol | - | WP_060535207.1 or WP_060536450.1 | -
Phosphatidylserine decarboxylase (n-C14:0) | H+ + Phosphatidylserine (ditetradecanoyl, n-C14:0) → CO2 + Phosphatidylethanolamine (ditetradecanoyl, n-C14:0) | cytosol | - | - | -
Phosphatidate phosphatase (n-C14:0) | H2O + 1,2-ditetradecanoyl-sn-glycerol 3-phosphate → 1,2-Diacyl-sn-glycerol (ditetradecanoyl, n-C14:0) + Phosphate | cytosol | - | - | -
Diacylglycerol kinase (n-C14:0) | 1,2-Diacyl-sn-glycerol (ditetradecanoyl, n-C14:0) + ATP → ADP + H+ + 1,2-ditetradecanoyl-sn-glycerol 3-phosphate | cytosol | - | WP_060535829.1 | -
Acyl-(acyl carrier protein):phosphate acyltransferase (C14:1) | H+ + Phosphate + Cis-tetradec-7-enoyl-[acyl-carrier protein] (n-C14:1) → Acyl carrier protein + Tetradecanoyl-phosphate (n-C14:1) | cytosol | - | WP_060534377.1 | -
Acyl-phosphate:glycerol-3-phosphate acyltransferase (C14:1) | Glycerol 3-phosphate + Tetradecanoyl-phosphate (n-C14:1) → 1-tetradec-7-enoyl-sn-glycerol 3-phosphate + H+ + Phosphate | cytosol | - | WP_060535572.1 | -
1-tetradec-7-enoyl-sn-glycerol 3-phosphate O-acyltransferase (n-C14:1) | 1-tetradec-7-enoyl-sn-glycerol 3-phosphate + Cis-tetradec-7-enoyl-[acyl-carrier protein] (n-C14:1) → Acyl carrier protein + 1,2-ditetradec-7-enoyl-sn-glycerol 3-phosphate | cytosol | 2.3.1.51 | - | -
CDP-diacylglycerol synthetase (n-C14:1) | CTP + H+ + 1,2-ditetradec-7-enoyl-sn-glycerol 3-phosphate → CDP-1,2-ditetradec-7-enoylglycerol + Diphosphate | cytosol | 2.7.7.41 | WP_087071241.1 | -
Phosphatidylglycerol synthase (n-C14:1) | CDP-1,2-ditetradec-7-enoylglycerol + Glycerol 3-phosphate → CMP + H+ + Phosphatidylglycerophosphate (ditetradec-7-enoyl, n-C14:1) | cytosol | - | - | -
Phosphatidylglycerol phosphate phosphatase (n-C14:1) | H2O + Phosphatidylglycerophosphate (ditetradec-7-enoyl, n-C14:1) → Phosphatidylglycerol (ditetradec-7-enoyl, n-C14:1) + Phosphate | cytosol | - | - | -
Phosphatidylserine syntase (n-C14:1) | CDP-1,2-ditetradec-7-enoylglycerol + L-Serine → CMP + H+ + Phosphatidylserine (ditetradec-7-enoyl, n-C14:1) | cytosol | - | WP_060535207.1 | -
Phosphatidylserine decarboxylase (n-C14:1) | H+ + Phosphatidylserine (ditetradec-7-enoyl, n-C14:1) → CO2 + Phosphatidylethanolamine (ditetradec-7-enoyl, n-C14:1) | cytosol | - | - | -
Phosphatidate phosphatase (n-C14:1) | H2O + 1,2-ditetradec-7-enoyl-sn-glycerol 3-phosphate → 1,2-Diacyl-sn-glycerol (ditetradec-7-enoyl, n-C14:1) + Phosphate | cytosol | - | - | -
Diacylglycerol kinase (n-C14:1) | 1,2-Diacyl-sn-glycerol (ditetradec-7-enoyl, n-C14:1) + ATP → ADP + H+ + 1,2-ditetradec-7-enoyl-sn-glycerol 3-phosphate | cytosol | - | WP_060535829.1 | -
Acyl-(acyl carrier protein):phosphate acyltransferase (C16:0) | H+ + Palmitoyl-ACP (n-C16:0ACP) + Phosphate → Acyl carrier protein + Hexadecanoyl-phosphate (n-C16:0) | cytosol | - | WP_060534377.1 | -
Acyl-phosphate:glycerol-3-phosphate acyltransferase (C16:0) | Glycerol 3-phosphate + Hexadecanoyl-phosphate (n-C16:0) → 1-hexadecanoyl-sn-glycerol 3-phosphate + H+ + Phosphate | cytosol | - | WP_060535572.1 | -
1-hexadecanoyl-sn-glycerol 3-phosphate O-acyltransferase (n-C16:0) | 1-hexadecanoyl-sn-glycerol 3-phosphate + Palmitoyl-ACP (n-C16:0ACP) → Acyl carrier protein + 1,2-dihexadecanoyl-sn-glycerol 3-phosphate | cytosol | 2.3.1.51 | WP_060535575.1 | -
CDP-diacylglycerol synthetase (n-C16:0) | CTP + H+ + 1,2-dihexadecanoyl-sn-glycerol 3-phosphate → CDP-1,2-dihexadecanoylglycerol + Diphosphate | cytosol | 2.7.7.41 | WP_060534528.1 or WP_087071241.1 | -
Phosphatidylserine syntase (n-C16:0) | CDP-1,2-dihexadecanoylglycerol + L-Serine → CMP + H+ + Phosphatidylserine (dihexadecanoyl, n-C16:0) | cytosol | 2.7.8.8 | WP_060535207.1 or WP_060536450.1 | -
Phosphatidylserine decarboxylase (n-C16:0) | H+ + Phosphatidylserine (dihexadecanoyl, n-C16:0) → CO2 + Phosphatidylethanolamine (dihexadecanoyl, n-C16:0) | cytosol | 4.1.1.65 | WP_060536213.1 | -
Phosphatidate phosphatase (n-C16:0) | H2O + 1,2-dihexadecanoyl-sn-glycerol 3-phosphate → 1,2-Diacyl-sn-glycerol (dihexadecanoyl, n-C16:0) + Phosphate | cytosol | 3.1.3.4 | - | -
Diacylglycerol kinase (n-C16:0) | 1,2-Diacyl-sn-glycerol (dihexadecanoyl, n-C16:0) + ATP → ADP + H+ + 1,2-dihexadecanoyl-sn-glycerol 3-phosphate | cytosol | 2.7.1.107 | WP_060535829.1 | -
Acyl-(acyl carrier protein):phosphate acyltransferase (C16:1) | H+ + Cis-hexadec-9-enoyl-[acyl-carrier protein] (n-C16:1) + Phosphate → Acyl carrier protein + Hexadecanoyl-phosphate (n-C16:1) | cytosol | - | WP_060534377.1 | -
Acyl-phosphate:glycerol-3-phosphate acyltransferase (C16:1) | Glycerol 3-phosphate + Hexadecanoyl-phosphate (n-C16:1) → 1-hexadec-9-enoyl-sn-glycerol 3-phosphate + H+ + Phosphate | cytosol | - | WP_060535572.1 | -
1-hexadec-7-enoyl-sn-glycerol 3-phosphate O-acyltransferase (n-C16:1) | 1-hexadec-9-enoyl-sn-glycerol 3-phosphate + Cis-hexadec-9-enoyl-[acyl-carrier protein] (n-C16:1) → Acyl carrier protein + 1,2-dihexadec-9-enoyl-sn-glycerol 3-phosphate | cytosol | 2.3.1.51 | WP_060535575.1 | -
CDP-diacylglycerol synthetase (n-C16:1) | CTP + H+ + 1,2-dihexadec-9-enoyl-sn-glycerol 3-phosphate → CDP-1,2-dihexadec-9-enoylglycerol + Diphosphate | cytosol | 2.7.7.41 | WP_060534528.1 or WP_087071241.1 | -
Phosphatidylserine syntase (n-C16:1) | CDP-1,2-dihexadec-9-enoylglycerol + L-Serine → CMP + H+ + Phosphatidylserine (dihexadec-9-enoyl, n-C16:1) | cytosol | 2.7.8.8 | WP_060535207.1 or WP_060536450.1 | -
Phosphatidylserine decarboxylase (n-C16:1) | H+ + Phosphatidylserine (dihexadec-9-enoyl, n-C16:1) → CO2 + Phosphatidylethanolamine (dihexadec-9enoyl, n-C16:1) | cytosol | 4.1.1.65 | WP_060536213.1 | -
Phosphatidate phosphatase (n-C16:1) | H2O + 1,2-dihexadec-9-enoyl-sn-glycerol 3-phosphate → 1,2-Diacyl-sn-glycerol (dihexadec-9-enoyl, n-C16:1) + Phosphate | cytosol | - | - | -
Diacylglycerol kinase (n-C16:1) | 1,2-Diacyl-sn-glycerol (dihexadec-9-enoyl, n-C16:1) + ATP → ADP + H+ + 1,2-dihexadec-9-enoyl-sn-glycerol 3-phosphate | cytosol | - | WP_060535829.1 | -
Acyl-(acyl carrier protein):phosphate acyltransferase (C18:0) | H+ + Octadecanoyl-ACP (n-C18:0ACP) + Phosphate → Acyl carrier protein + Octadecanoyl-phosphate (n-C18:0) | cytosol | - | WP_060534377.1 | -
Acyl-phosphate:glycerol-3-phosphate acyltransferase (C18:0) | Glycerol 3-phosphate + Octadecanoyl-phosphate (n-C18:0) → 1-octadecanoyl-sn-glycerol 3-phosphate + H+ + Phosphate | cytosol | - | WP_060535572.1 | -
1-octadecanoyl-sn-glycerol 3-phosphate O-acyltransferase (n-C18:0) | 1-octadecanoyl-sn-glycerol 3-phosphate + Octadecanoyl-ACP (n-C18:0ACP) → Acyl carrier protein + 1,2-dioctadecanoyl-sn-glycerol 3-phosphate | cytosol | 2.3.1.51 | WP_060535575.1 | -
CDP-diacylglycerol synthetase (n-C18:0) | CTP + H+ + 1,2-dioctadecanoyl-sn-glycerol 3-phosphate → CDP-1,2-dioctadecanoylglycerol + Diphosphate | cytosol | 2.7.7.41 | WP_060534528.1 or WP_087071241.1 | -
Phosphatidylserine syntase (n-C18:0) | CDP-1,2-dioctadecanoylglycerol + L-Serine → CMP + H+ + Phosphatidylserine (dioctadecanoyl, n-C18:0) | cytosol | 2.7.8.8 | WP_060535207.1 or WP_060536450.1 | -
Phosphatidylserine decarboxylase (n-C18:0) | H+ + Phosphatidylserine (dioctadecanoyl, n-C18:0) → CO2 + Phosphatidylethanolamine (dioctadecanoyl, n-C18:0) | cytosol | 4.1.1.65 | WP_060536213.1 | -
Phosphatidate phosphatase (n-C18:0) | H2O + 1,2-dioctadecanoyl-sn-glycerol 3-phosphate → 1,2-Diacyl-sn-glycerol (dioctadecanoyl, n-C18:0) + Phosphate | cytosol | - | - | -
Diacylglycerol kinase (n-C18:0) | 1,2-Diacyl-sn-glycerol (dioctadecanoyl, n-C18:0) + ATP → ADP + H+ + 1,2-dioctadecanoyl-sn-glycerol 3-phosphate | cytosol | - | WP_060535829.1 | -
Acyl-(acyl carrier protein):phosphate acyltransferase (C18:1) | H+ + Cis-octadec-11-enoyl-[acyl-carrier protein] (n-C18:1) + Phosphate → Acyl carrier protein + Octadecanoyl-phosphate (n-C18:1) | cytosol | - | WP_060534377.1 | -
Acyl-phosphate:glycerol-3-phosphate acyltransferase (C18:1) | Glycerol 3-phosphate + Octadecanoyl-phosphate (n-C18:1) → 1-octadec-11-enoyl-sn-glycerol 3-phosphate + H+ + Phosphate | cytosol | - | WP_060535572.1 | -
1-octadec-7-enoyl-sn-glycerol 3-phosphate O-acyltransferase (n-C18:1) | 1-octadec-11-enoyl-sn-glycerol 3-phosphate + Cis-octadec-11-enoyl-[acyl-carrier protein] (n-C18:1) → Acyl carrier protein + 1,2-dioctadec-11-enoyl-sn-glycerol 3-phosphate | cytosol | 2.3.1.51 | WP_060535575.1 | -
CDP-diacylglycerol synthetase (n-C18:1) | CTP + H+ + 1,2-dioctadec-11-enoyl-sn-glycerol 3-phosphate → CDP-1,2-dioctadec-11-enoylglycerol + Diphosphate | cytosol | 2.7.7.41 | WP_060534528.1 or WP_087071241.1 | -
Phosphatidylglycerol synthase (n-C18:1) | CDP-1,2-dioctadec-11-enoylglycerol + Glycerol 3-phosphate → CMP + H+ + Phosphatidylglycerophosphate (dioctadec-11-enoyl, n-C18:1) | cytosol | 2.7.8.5 | - | -
Phosphatidylglycerol phosphate phosphatase (n-C18:1) | H2O + Phosphatidylglycerophosphate (dioctadec-11-enoyl, n-C18:1) → Phosphatidylglycerol (dioctadec-11-enoyl, n-C18:1) + Phosphate | cytosol | 3.1.3.27 | - | -
Phosphatidylserine syntase (n-C18:1) | CDP-1,2-dioctadec-11-enoylglycerol + L-Serine → CMP + H+ + Phosphatidylserine (dioctadec-11-enoyl, n-C18:1) | cytosol | 2.7.8.8 | WP_060535207.1 or WP_060536450.1 | -
Phosphatidylserine decarboxylase (n-C18:1) | H+ + Phosphatidylserine (dioctadec-11-enoyl, n-C18:1) → CO2 + Phosphatidylethanolamine (dioctadec-11-enoyl, n-C18:1) | cytosol | 4.1.1.65 | WP_060536213.1 | -
Aldose reductase (acetol) | Acetol + H+ + NADH → (R)-Propane-1,2-diol + NAD+ | cytosol | - | WP_060536732.1 | -
Diacylglycerol kinase (n-C12:0) | 1,2-Diacyl-sn-glycerol (didodecanoyl, n-C12:0) + ATP → ADP + H+ + 1,2-didodecanoyl-sn-glycerol 3-phosphate | cytosol | - | WP_060535829.1 | -
Diacylglycerol kinase (n-C18:1) | 1,2-Diacyl-sn-glycerol (dioctadec-11-enoyl, n-C18:1) + ATP → ADP + H+ + 1,2-dioctadec-11-enoyl-sn-glycerol 3-phosphate | cytosol | - | WP_060535829.1 | -
Glycerophosphodiester phosphodiesterase (Glycerophosphoglycerol) | Glycerophosphoglycerol + H2O → Glycerol + Glycerol 3-phosphate + H+ | cytosol | 3.1.4.46 | WP_060534259.1 or WP_087071247.1 | -
Glycerol-3-phosphate acyltransferase (C12:0) | Dodecanoyl-ACP (n-C12:0ACP) + Glycerol 3-phosphate → 1-dodecanoyl-sn-glycerol 3-phosphate + Acyl carrier protein | cytosol | 2.3.1.15 | WP_060534377.1 | -
Glycerol-3-phosphate acyltransferase (C14:0) | Glycerol 3-phosphate + Myristoyl-ACP (n-C14:0ACP) → 1-tetradecanoyl-sn-glycerol 3-phosphate + Acyl carrier protein | cytosol | 2.3.1.15 | WP_060534377.1 | -
Glycerol-3-phosphate acyltransferase (C16:0) | Glycerol 3-phosphate + Palmitoyl-ACP (n-C16:0ACP) → 1-hexadecanoyl-sn-glycerol 3-phosphate + Acyl carrier protein | cytosol | 2.3.1.15 | WP_060534377.1 | -
Glycerol-3-phosphate acyltransferase (C16:1) | Glycerol 3-phosphate + Cis-hexadec-9-enoyl-[acyl-carrier protein] (n-C16:1) → 1-hexadec-9-enoyl-sn-glycerol 3-phosphate + Acyl carrier protein | cytosol | 2.3.1.15 | WP_060534377.1 | -
Glycerol-3-phosphate acyltransferase (C18:0) | Glycerol 3-phosphate + Octadecanoyl-ACP (n-C18:0ACP) → 1-octadecanoyl-sn-glycerol 3-phosphate + Acyl carrier protein | cytosol | 2.3.1.15 | WP_060534377.1 | -
Glycerol-3-phosphate acyltransferase (C18:1) | Glycerol 3-phosphate + Cis-octadec-11-enoyl-[acyl-carrier protein] (n-C18:1) → 1-octadec-11-enoyl-sn-glycerol 3-phosphate + Acyl carrier protein | cytosol | 2.3.1.15 | WP_060534377.1 | -
Glycerol-3-phosphate dehydrogenase (NAD) | Glycerol 3-phosphate + NAD+ ⇌ Dihydroxyacetone phosphate + H+ + NADH | cytosol | 1.1.1.94 | WP_060535571.1 | -
Glycerol 3 phosphate dehydrogenase  menaquinone 7 | Glycerol 3-phosphate + Menaquinone 7 → Dihydroxyacetone phosphate + Menaquinol 7 | cytosol | - | WP_060536396.1 | -
Lysophospholipase L2 (2-acylglycerophosphoethanolamine, n-C16:0) | 2-Acyl-sn-glycero-3-phosphoethanolamine (n-C16:0) + H2O → Sn-Glycero-3-phosphoethanolamine + H+ + Hexadecanoate (n-C16:0) | cytosol | 3.1.1.5 | WP_082472177.1 | -
Glycerophosphodiester phosphodiesterase (Glycerophosphoethanolamine) | Sn-Glycero-3-phosphoethanolamine + H2O → Ethanolamine + Glycerol 3-phosphate + H+ | cytosol | 3.1.4.46 | WP_060534259.1 or WP_087071247.1 | -
2-acyl-glycerophospho-glycerol acyltransferase (n-C16:0) | 2-Acyl-sn-glycero-3-phosphoglycerol (n-C16:0) + ATP + Hexadecanoate (n-C16:0) → AMP + Phosphatidylglycerol (dihexadecanoyl, n-C16:0) + Diphosphate | cytosol | - | - | -
Lysophospholipase L2 (2-acylglycerophosphoethanolamine, n-C18:0) | 2-Acyl-sn-glycero-3-phosphoethanolamine (n-C18:0) + H2O → Sn-Glycero-3-phosphoethanolamine + H+ + Octadecanoate (n-C18:0) | cytosol | 3.1.1.5 | WP_082472177.1 | -
2-acyl-glycerophospho-glycerol acyltransferase (n-C18:0) | 2-Acyl-sn-glycero-3-phosphoglycerol (n-C18:0) + ATP + Octadecanoate (n-C18:0) → AMP + Phosphatidylglycerol (dioctadecanoyl, n-C18:0) + Diphosphate | cytosol | - | - | -
Phosphatidate phosphatase (periplasmic, n-C12:0) | H2O + 1,2-didodecanoyl-sn-glycerol 3-phosphate → 1,2-Diacyl-sn-glycerol (didodecanoyl, n-C12:0) + Phosphate | periplasm | - | - | -
Phosphatidate phosphatase (periplasmic, n-C18:1) | H2O + 1,2-dioctadec-11-enoyl-sn-glycerol 3-phosphate → 1,2-Diacyl-sn-glycerol (dioctadec-11-enoyl, n-C18:1) + Phosphate | periplasm | - | - | -
Phospholipase A1 (phosphatidylethanolamine, n-C16:0) (periplasm) | H2O + Phosphatidylethanolamine (dihexadecanoyl, n-C16:0) → 2-Acyl-sn-glycero-3-phosphoethanolamine (n-C16:0) + H+ + Hexadecanoate (n-C16:0) | periplasm | 3.1.1.32 | - | -
Phospholipase A1 (phosphatidylethanolamine, n-C18:0) (periplasm) | H2O + Phosphatidylethanolamine (dioctadecanoyl, n-C18:0) → 2-Acyl-sn-glycero-3-phosphoethanolamine (n-C18:0) + H+ + Octadecanoate (n-C18:0) | periplasm | 3.1.1.32 | - | -
Phospholipase A1 (phosphatidylglycerol, n-C14:0) (periplasm) | H2O + Phosphatidylglycerol (ditetradecanoyl, n-C14:0) → 2-Acyl-sn-glycero-3-phosphoglycerol (n-C14:0) + H+ + Tetradecanoate (n-C14:0) | periplasm | - | - | -
Phospholipase A1 (phosphatidylglycerol, n-C16:0) (periplasm) | H2O + Phosphatidylglycerol (dihexadecanoyl, n-C16:0) → 2-Acyl-sn-glycero-3-phosphoglycerol (n-C16:0) + H+ + Hexadecanoate (n-C16:0) | periplasm | - | - | -
Phospholipase A1 (phosphatidylglycerol, n-C16:1) (periplasm) | H2O + Phosphatidylglycerol (dihexadec-9-enoyl, n-C16:1) → 2-Acyl-sn-glycero-3-phosphoglycerol (n-C16:1) + H+ + Hexadecenoate (n-C16:1) | periplasm | - | - | -
Phospholipase A1 (phosphatidylglycerol, n-C18:0) (periplasm) | H2O + Phosphatidylglycerol (dioctadecanoyl, n-C18:0) → 2-Acyl-sn-glycero-3-phosphoglycerol (n-C18:0) + H+ + Octadecanoate (n-C18:0) | periplasm | - | - | -
Phospholipase A2 (phosphatidate, n-C14:0) (periplasm) | H2O + 1,2-ditetradecanoyl-sn-glycerol 3-phosphate → 1-tetradecanoyl-sn-glycerol 3-phosphate + H+ + Tetradecanoate (n-C14:0) | periplasm | 3.1.1.4 | - | -
Lysophospholipase L1 (2-acylglycerophosphotidate, n-C14:0) (periplasm) | 1-tetradecanoyl-sn-glycerol 3-phosphate + H2O → Glycerol 3-phosphate + H+ + Tetradecanoate (n-C14:0) | periplasm | 3.1.1.5 | WP_060534343.1 | -
Phospholipase A2 (phosphatidate, n-C16:0) (periplasm) | H2O + 1,2-dihexadecanoyl-sn-glycerol 3-phosphate → 1-hexadecanoyl-sn-glycerol 3-phosphate + H+ + Hexadecanoate (n-C16:0) | periplasm | 3.1.1.4 | - | -
Lysophospholipase L1 (2-acylglycerophosphotidate, n-C16:0) (periplasm) | 1-hexadecanoyl-sn-glycerol 3-phosphate + H2O → Glycerol 3-phosphate + H+ + Hexadecanoate (n-C16:0) | periplasm | 3.1.1.5 | WP_060534343.1 | -
Phospholipase A2 (phosphatidate, n-C18:0) (periplasm) | H2O + 1,2-dioctadecanoyl-sn-glycerol 3-phosphate → 1-octadecanoyl-sn-glycerol 3-phosphate + H+ + Octadecanoate (n-C18:0) | periplasm | 3.1.1.4 | - | -
Lysophospholipase L1 (2-acylglycerophosphotidate, n-C18:0) (periplasm) | 1-octadecanoyl-sn-glycerol 3-phosphate + H2O → Glycerol 3-phosphate + H+ + Octadecanoate (n-C18:0) | periplasm | 3.1.1.5 | WP_060534343.1 | -
Phospholipase A2 (phosphatidylethanolamine, n-C12:0) (periplasm) | H2O + Phosphatidylethanolamine (didodecanoyl, n-C12:0) → 1-Acyl-sn-glycero-3-phosphoethanolamine (n-C12:0) + Dodecanoate (n-C12:0) + H+ | periplasm | - | - | -
Lysophospholipase L1 (2-acylglycerophosphoethanolamine, n-C12:0) (periplasm) | 1-Acyl-sn-glycero-3-phosphoethanolamine (n-C12:0) + H2O → Dodecanoate (n-C12:0) + Sn-Glycero-3-phosphoethanolamine + H+ | periplasm | - | WP_060534343.1 | -
Phospholipase A2 (phosphatidylethanolamine, n-C14:0) (periplasm) | H2O + Phosphatidylethanolamine (ditetradecanoyl, n-C14:0) → 1-Acyl-sn-glycero-3-phosphoethanolamine (n-C14:0) + H+ + Tetradecanoate (n-C14:0) | periplasm | - | - | -
Lysophospholipase L1 (2-acylglycerophosphoethanolamine, n-C14:0) (periplasm) | 1-Acyl-sn-glycero-3-phosphoethanolamine (n-C14:0) + H2O → Sn-Glycero-3-phosphoethanolamine + H+ + Tetradecanoate (n-C14:0) | periplasm | - | WP_060534343.1 | -
Phospholipase A2 (phosphatidylethanolamine, n-C14:1) (periplasm) | H2O + Phosphatidylethanolamine (ditetradec-7-enoyl, n-C14:1) → 1-Acyl-sn-glycero-3-phosphoethanolamine (n-C14:1) + H+ + Tetradecenoate (n-C14:1) | periplasm | - | - | -
Lysophospholipase L1 (2-acylglycerophosphoethanolamine, n-C14:1) (periplasm) | 1-Acyl-sn-glycero-3-phosphoethanolamine (n-C14:1) + H2O → Sn-Glycero-3-phosphoethanolamine + H+ + Tetradecenoate (n-C14:1) | periplasm | - | WP_060534343.1 | -
Phospholipase A2 (phosphatidylethanolamine, n-C16:1) (periplasm) | H2O + Phosphatidylethanolamine (dihexadec-9enoyl, n-C16:1) → 1-Acyl-sn-glycero-3-phosphoethanolamine (n-C16:1) + H+ + Hexadecenoate (n-C16:1) | periplasm | - | - | -
Lysophospholipase L1 (2-acylglycerophosphoethanolamine, n-C16:1) (periplasm) | 1-Acyl-sn-glycero-3-phosphoethanolamine (n-C16:1) + H2O → Sn-Glycero-3-phosphoethanolamine + H+ + Hexadecenoate (n-C16:1) | periplasm | - | WP_060534343.1 | -
Phospholipase A2 (phosphatidylethanolamine, n-C18:1) (periplasm) | H2O + Phosphatidylethanolamine (dioctadec-11-enoyl, n-C18:1) → 1-Acyl-sn-glycero-3-phosphoethanolamine (n-C18:1) + H+ + Octadecenoate (n-C18:1) | periplasm | - | - | -
Lysophospholipase L1 (2-acylglycerophosphoethanolamine, n-C18:1) (periplasm) | 1-Acyl-sn-glycero-3-phosphoethanolamine (n-C18:1) + H2O → Sn-Glycero-3-phosphoethanolamine + H+ + Octadecenoate (n-C18:1) | periplasm | - | WP_060534343.1 | -
Phospholipase A2 (phosphatidylglycerol, n-C12:0) (periplasm) | H2O + Phosphatidylglycerol (didodecanoyl, n-C12:0) → 1-Acyl-sn-glycero-3-phosphoglycerol (n-C12:0) + Dodecanoate (n-C12:0) + H+ | periplasm | - | - | -
Lysophospholipase L1 (2-acylglycerophosphoglycerol, n-C12:0) (periplasm) | 1-Acyl-sn-glycero-3-phosphoglycerol (n-C12:0) + H2O → Dodecanoate (n-C12:0) + Glycerophosphoglycerol + H+ | periplasm | - | WP_060534343.1 | -
Phospholipase A2 (phosphatidylglycerol, n-C14:1) (periplasm) | H2O + Phosphatidylglycerol (ditetradec-7-enoyl, n-C14:1) → 1-Acyl-sn-glycero-3-phosphoglycerol (n-C14:1) + H+ + Tetradecenoate (n-C14:1) | periplasm | - | - | -
Lysophospholipase L1 (2-acylglycerophosphoglycerol, n-C14:1) (periplasm) | 1-Acyl-sn-glycero-3-phosphoglycerol (n-C14:1) + H2O → Glycerophosphoglycerol + H+ + Tetradecenoate (n-C14:1) | periplasm | - | WP_060534343.1 | -
Phospholipase A2 (phosphatidylglycerol, n-C18:1) (periplasm) | H2O + Phosphatidylglycerol (dioctadec-11-enoyl, n-C18:1) → 1-Acyl-sn-glycero-3-phosphoglycerol (n-C18:1) + H+ + Octadecenoate (n-C18:1) | periplasm | - | - | -
Lysophospholipase L1 (2-acylglycerophosphoglycerol, n-C18:1) (periplasm) | 1-Acyl-sn-glycero-3-phosphoglycerol (n-C18:1) + H2O → Glycerophosphoglycerol + H+ + Octadecenoate (n-C18:1) | periplasm | - | WP_060534343.1 | -

Subsystem: Glycerophospholipid metabolism